# Chromatin organisation > nucleosome remodeling > ALC1 chromatin remodeling complex > ATPase component ALC1

Organism: Marchantia polymorpha
Source: MapMan bin assignment (PLAZA 5.0)

Genes assigned to this bin (1):
- Mapoly0049s0091

Identifier: 12.4.5.1
Parent bin: Chromatin organisation > nucleosome remodeling > ALC1 chromatin remodeling complex
